Regulon: 919783 targets
Species: Arabidopsis lyrata
Database: PlantRegMap
Method: promoter motif matches that lie in conserved elements or pass the FunTFBS conservation filter

Targets with a functional binding site (FunTFBS) (239):
352273, 321394, 488404, 483731, 472530, 475905, 951172, 484426, 938240, 909668, 355122, 474725, 472678, 492440, 925268, 478165, 486731, 477055, 477206, 477488, 485945, 482279, 929642, 492441, 475527,
937928, 894396, 486642, 931381, 491939, 492279, 929590, 941181, 486984, 331796, 941029, 485794, 912582, 492079, 483083, 938123, 935552, 941893, 487557, 933283, 495225, 489576, 496070, 497370, 494930,
942065, 928811, 929155, 951353, 477722, 935763, 905775, 923767, 901512, 490537, 490605, 950385, 475521, 479172, 938922, 335478, 920571, 485913, 326991, 892520, 477298, 481404, 480849, 482935, 493706,
321182, 943407, 486567, 480086, 943979, 485029, 470774, 490904, 485723, 482642, 481119, 475826, 927270, 487366, 929847, 937399, 923621, 927303, 485786, 312525, 470689, 482366, 495204, 480470, 492320,
327556, 312521, 492722, 945568, 492319, 934520, 490030, 332429, 472278, 493708, 476239, 488595, 477311, 490324, 942118, 496706, 927841, 475522, 900580, 474784, 482750, 485801, 476418, 334053, 483806,
484649, 489356, 472100, 903003, 479327, 491005, 920084, 486651, 477686, 476982, 480851, 483594, 485760, 489502, 316389, 477458, 947029, 944293, 932329, 472144, 485979, 492966, 490020, 321906, 473749,
929066, 945188, 492580, 920027, 928513, 315474, 478956, 332329, 951308, 476579, 495515, 921800, 486983, 479016, 471171, 476029, 486432, 918162, 485391, 943629, 927497, 900584, 944876, 315481, 482483,
491638, 490356, 311385, 929020, 934625, 491342, 916775, 486566, 483708, 470280, 944141, 358267, 895432, 482425, 481926, 478007, 350793, 493113, 479057, 311286, 345509, 483184, 941538, 476776, 340917,
494927, 495249, 493211, 475272, 920157, 482821, 486262, 922860, 476907, 485711, 470730, 935400, 470335, 324130, 889863, 940762, 927147, 323459, 491205, 491637, 938992, 486430, 478791, 935148, 935565,
472158, 493181, 942923, 481759, 477544, 473611, 494137, 473472, 470228, 474940, 477581, 483894, 476133, 470771

Targets with a motif in a conserved element (314):
922573, 488566, 488789, 947481, 905913, 317692, 475693, 328078, 895001, 471910, 490564, 319654, 491124, 926138, 481296, 935767, 479910, 493268, 938526, 359227, 911029, 483456, 495319, 478877, 483709,
926062, 938238, 889514, 483104, 930040, 899665, 497208, 942793, 943524, 483710, 944105, 888198, 485521, 496922, 939859, 488456, 485597, 492925, 496189, 486933, 491882, 951505, 892083, 473473, 910369,
894792, 472486, 951007, 950830, 490628, 487046, 493981, 475010, 933334, 946663, 484913, 926563, 904771, 495961, 897649, 482911, 895846, 474686, 902169, 317768, 917075, 924991, 929169, 482552, 478291,
486946, 488079, 478290, 493027, 934220, 947661, 486516, 924738, 484112, 359028, 943181, 358793, 320017, 325028, 314007, 921335, 944179, 923119, 470920, 938506, 477494, 474229, 943775, 932186, 487771,
495838, 490844, 485285, 914847, 951910, 481950, 485507, 920054, 481147, 479472, 915302, 489250, 478642, 493170, 484471, 350922, 493105, 477264, 491566, 479158, 340538, 486997, 897674, 355983, 944275,
493483, 477100, 313859, 487553, 485438, 490368, 482870, 493510, 483371, 491611, 482896, 902873, 940783, 935213, 946241, 317456, 495089, 342751, 313693, 482810, 932873, 921733, 477545, 476774, 472406,
942456, 481925, 314700, 318821, 476696, 358061, 892230, 334901, 471827, 492274, 494741, 478147, 334507, 901965, 474951, 470502, 484096, 493104, 893810, 471758, 484148, 486137, 492240, 943312, 481037,
940462, 487699, 491885, 943791, 943792, 470878, 324871, 493559, 951357, 893764, 932812, 935920, 477518, 945695, 482966, 940828, 350003, 919466, 476892, 320665, 474109, 897864, 472499, 326110, 922801,
477813, 336125, 932872, 345506, 940017, 486415, 348171, 486972, 326139, 332733, 477567, 495312, 927129, 473254, 496296, 941423, 489076, 492454, 913079, 477608, 496694, 473885, 942557, 480880, 494408,
471234, 496886, 904498, 907778, 485118, 919431, 327689, 919785, 481659, 926445, 937718, 496048, 899984, 334956, 483110, 494707, 947484, 943769, 353119, 314874, 484333, 496863, 943696, 486810, 924950,
949764, 904392, 896934, 941940, 900346, 476624, 475162, 497270, 489037, 470438, 490825, 495482, 471128, 909961, 486623, 485341, 476620, 943669, 480276, 494701, 952026, 935214, 336003, 945162, 482809,
938194, 935163, 477137, 927888, 490593, 476884, 928723, 944453, 471147, 345328, 485571, 487856, 892302, 481046, 945343, 479960, 913019, 940838, 485852, 471533, 946606, 494620, 493225, 327396, 951951,
478288, 893553, 354257, 487319, 943763, 312863, 483923, 481085, 496448, 941687, 483415, 913089, 914030, 915316
